Glutathione biosynthesis in Leptidea sinapis

Class: Sulfur metabolism. Proteins placed by automatic annotation (unreviewed entries).

Sub-pathway: glutathione from L-cysteine and L-glutamate
Step 1 of 2: glutamate--cysteine ligase (EC 6.3.2.2). Genes: LSINAPIS_LOCUS7151 (A0A5E4QEM6)
  L-cysteine + L-glutamate + ATP = gamma-L-glutamyl-L-cysteine + ADP + phosphate + H(+) [RHEA:13285]
Step 2 of 2: glutathione synthase (EC 6.3.2.3). Genes: LSINAPIS_LOCUS272 (A0A5E4PMR9)
  gamma-L-glutamyl-L-cysteine + glycine + ATP = glutathione + ADP + phosphate + H(+) [RHEA:13557]
  gamma-L-glutamyl-(2S)-2-aminobutanoate + glycine + ATP = ophthalmate + ADP + phosphate + H(+) [RHEA:72075]
